LPS O-antigen biosynthesis in Klebsiella pneumoniae subsp. ozaenae

Class: Bacterial outer membrane biogenesis. Proteins placed by automatic annotation (unreviewed entries).

Member: UDP-N-acetylglucosamine--undecaprenyl-phosphate N-acetylglucosaminephosphotransferase (EC 2.7.8.33). Genes: wecA (NCTC5050_02921, A0A378ARW2)
  di-trans,octa-cis-undecaprenyl phosphate + UDP-N-acetyl-alpha-D-glucosamine = N-acetyl-alpha-D-glucosaminyl-di-trans,octa-cis-undecaprenyl diphosphate + UMP [RHEA:28090]
